Organism: Mus musculus (translated from human by orthology)
Evidence: text mining, prediction, high-throughput screens or automatic expansion of pathway diagrams; not curated as such by hand

Text-mined or predicted regulation:
Transcription factors without a cited paper, each regulates transcription of [this gene product]: Ets1, Fos, Mitf, Tfap2c, Znf263 [PAZAR, DoRothEA confidence D]; Tead2 [ARACNe-GTEx, ReMap, DoRothEA confidence C]; Thap11 [ARACNe-GTEx, HOCOMOCO, ReMap, DoRothEA confidence B]; Zbtb11 [ReMap, DoRothEA confidence D]

Target: Lsm10
Identifier: Q8QZX5
Protein name: U7 snRNA-associated Sm-like protein LSm10